Pathway: beta-Alanine metabolism - Macrococcus armenti
KEGG pathway mary00410
Organism: Macrococcus armenti (Prokaryotes > Bacteria > Bacilli > Macrococcus)
Derived from the reference map by orthology, which does not show that the pathway is active here.
Class: Metabolism > Metabolism of other amino acids

## Reactions
- beta-Alanine => Pantothenate. ATP + (R)-Pantoate + beta-Alanine <=> AMP + Diphosphate + Pantothenate (R02473, EC 6.3.2.1). Catalysed by pantoate--beta-alanine ligase: panC (LAU42_05290).
- L-Aspartate => beta-Alanine. L-Aspartate <=> beta-Alanine + CO2 (R00489, EC 4.1.1.11). Catalysed by aspartate 1-decarboxylase: panD (LAU42_05295).
- 3-Aminopropanal => beta-Alanine. 3-Aminopropanal + NAD+ + H2O <=> beta-Alanine + NADH + H+ (R00904, EC 1.2.1.3). Catalysed by aldehyde dehydrogenase (NAD+): LAU42_02400.
- 4-Aminobutyraldehyde => 4-Aminobutanoate. 4-Aminobutyraldehyde + NAD+ + H2O <=> 4-Aminobutanoate + NADH + H+ (R02549, EC 1.2.1.3). Catalysed by aldehyde dehydrogenase (NAD+): LAU42_02400.
